GDP-L-fucose biosynthesis I (from GDP-D-mannose)

Organism: Amborella trichopoda
Source: Plant Reactome R-ATR-1119620

Inferred computationally, by protein orthology, from the curated rice pathway; names of forms and residue numbers follow that pathway's proteins.

Parent pathway: Carbohydrate metabolism

Steps in order:

Step 1. GDP-mannose 4,6-dehydratase
GDP-Man [cytosol] → H2O [cytosol] + GDP-4-dehydro-6-deoxy-D-mannose [cytoplasm]
Catalysed by: GDP-mannose 4,6-dehydratase [Golgi membrane], GDP-mannose 4,6-dehydratase activity (EC 4.2.1.47)
Where:
  GDP-Man = GDP-alpha-D-mannose(2-)
  GDP-4-dehydro-6-deoxy-D-mannose = GDP-4-dehydro-6-deoxy-alpha-D-mannose
  GDP-mannose 4,6-dehydratase = any of GAE6, MUR4, Homologues of GDP-mannose 4,6 dehydratase 2 (LOC_OS06G04620.1), GAE1, LOC18436004, LOC18427978, LOC18435387, FLDH
  Homologues of GDP-mannose 4,6 dehydratase 2 (LOC_OS06G04620.1) = any of GMD1, AMTR_s00449p00011300
Followed by: step 2

Step 2. GDP-L-fucose synthase
NADPH [cytosol] + GDP-4-dehydro-6-deoxy-D-mannose [cytoplasm] → NADP+ [cytosol] + GDP-Fuc [cytosol]
Catalysed by: LOC18428925 [cytosol], GDP-L-fucose synthase activity (EC 1.1.1.271)
Where:
  GDP-Fuc = GDP-L-fucose

Members (10): AMTR_s00449p00011300, FLDH, GAE1, GAE6, GMD1, LOC18427978, LOC18428925, LOC18435387, LOC18436004, MUR4